Organism: Humulus lupulus
Source: PlantRegMap
Method: promoter scan with the factor's binding motif, no further support

Genes with the motif in their promoter (230):
HL.SW.v1.0.G021197, HL.SW.v1.0.G039422, HL.SW.v1.0.G014754, HL.SW.v1.0.G032589, HL.SW.v1.0.G040627, HL.SW.v1.0.G002495, HL.SW.v1.0.G026917, HL.SW.v1.0.G038039, HL.SW.v1.0.G012779, HL.SW.v1.0.G035223, HL.SW.v1.0.G019712, HL.SW.v1.0.G041821, HL.SW.v1.0.G007514, HL.SW.v1.0.G005125, HL.SW.v1.0.G014447, HL.SW.v1.0.G033574, HL.SW.v1.0.G046378, HL.SW.v1.0.G045708, HL.SW.v1.0.G045468, HL.SW.v1.0.G006840, HL.SW.v1.0.G038502, HL.SW.v1.0.G033790, HL.SW.v1.0.G010594, HL.SW.v1.0.G041622, HL.SW.v1.0.G017405,
HL.SW.v1.0.G036429, HL.SW.v1.0.G045724, HL.SW.v1.0.G019853, HL.SW.v1.0.G009288, HL.SW.v1.0.G045841, HL.SW.v1.0.G042117, HL.SW.v1.0.G040085, HL.SW.v1.0.G041496, HL.SW.v1.0.G011286, HL.SW.v1.0.G018492, HL.SW.v1.0.G020470, HL.SW.v1.0.G039043, HL.SW.v1.0.G010462, HL.SW.v1.0.G046218, HL.SW.v1.0.G014849, HL.SW.v1.0.G021061, HL.SW.v1.0.G033856, HL.SW.v1.0.G039483, HL.SW.v1.0.G033535, HL.SW.v1.0.G018272, HL.SW.v1.0.G012953, HL.SW.v1.0.G038117, HL.SW.v1.0.G004833, HL.SW.v1.0.G024686, HL.SW.v1.0.G012912,
HL.SW.v1.0.G038633, HL.SW.v1.0.G004448, HL.SW.v1.0.G044612, HL.SW.v1.0.G004979, HL.SW.v1.0.G001980, HL.SW.v1.0.G029414, HL.SW.v1.0.G002616, HL.SW.v1.0.G009441, HL.SW.v1.0.G017404, HL.SW.v1.0.G037930, HL.SW.v1.0.G043071, HL.SW.v1.0.G019813, HL.SW.v1.0.G014163, HL.SW.v1.0.G029237, HL.SW.v1.0.G001490, HL.SW.v1.0.G024252, HL.SW.v1.0.G041546, HL.SW.v1.0.G039424, HL.SW.v1.0.G018875, HL.SW.v1.0.G022228, HL.SW.v1.0.G045622, HL.SW.v1.0.G033324, HL.SW.v1.0.G019859, HL.SW.v1.0.G013486, HL.SW.v1.0.G046657,
HL.SW.v1.0.G024278, HL.SW.v1.0.G033323, HL.SW.v1.0.G011146, HL.SW.v1.0.G031839, HL.SW.v1.0.G014411, HL.SW.v1.0.G018119, HL.SW.v1.0.G045523, HL.SW.v1.0.G041598, HL.SW.v1.0.G012534, HL.SW.v1.0.G005557, HL.SW.v1.0.G025026, HL.SW.v1.0.G040763, HL.SW.v1.0.G012141, HL.SW.v1.0.G010871, HL.SW.v1.0.G022265, HL.SW.v1.0.G018997, HL.SW.v1.0.G012586, HL.SW.v1.0.G016641, HL.SW.v1.0.G041114, HL.SW.v1.0.G005328, HL.SW.v1.0.G046464, HL.SW.v1.0.G039320, HL.SW.v1.0.G001761, HL.SW.v1.0.G004121, HL.SW.v1.0.G030277,
HL.SW.v1.0.G000422, HL.SW.v1.0.G012638, HL.SW.v1.0.G014850, HL.SW.v1.0.G014532, HL.SW.v1.0.G013489, HL.SW.v1.0.G031499, HL.SW.v1.0.G008708, HL.SW.v1.0.G008487, HL.SW.v1.0.G026744, HL.SW.v1.0.G044889, HL.SW.v1.0.G022023, HL.SW.v1.0.G020318, HL.SW.v1.0.G044675, HL.SW.v1.0.G042697, HL.SW.v1.0.G009165, HL.SW.v1.0.G004122, HL.SW.v1.0.G021834, HL.SW.v1.0.G026590, HL.SW.v1.0.G011496, HL.SW.v1.0.G029247, HL.SW.v1.0.G040086, HL.SW.v1.0.G037540, HL.SW.v1.0.G030552, HL.SW.v1.0.G043689, HL.SW.v1.0.G003267,
HL.SW.v1.0.G007634, HL.SW.v1.0.G014208, HL.SW.v1.0.G025088, HL.SW.v1.0.G020908, HL.SW.v1.0.G044364, HL.SW.v1.0.G041991, HL.SW.v1.0.G007689, HL.SW.v1.0.G038524, HL.SW.v1.0.G044100, HL.SW.v1.0.G014196, HL.SW.v1.0.G041459, HL.SW.v1.0.G005997, HL.SW.v1.0.G028492, HL.SW.v1.0.G038666, HL.SW.v1.0.G038487, HL.SW.v1.0.G015697, HL.SW.v1.0.G029114, HL.SW.v1.0.G011839, HL.SW.v1.0.G018526, HL.SW.v1.0.G045877, HL.SW.v1.0.G036767, HL.SW.v1.0.G019744, HL.SW.v1.0.G015296, HL.SW.v1.0.G021141, HL.SW.v1.0.G011218,
HL.SW.v1.0.G038580, HL.SW.v1.0.G034425, HL.SW.v1.0.G018136, HL.SW.v1.0.G020209, HL.SW.v1.0.G018293, HL.SW.v1.0.G008716, HL.SW.v1.0.G002712, HL.SW.v1.0.G032256, HL.SW.v1.0.G032849, HL.SW.v1.0.G010592, HL.SW.v1.0.G046193, HL.SW.v1.0.G008083, HL.SW.v1.0.G043535, HL.SW.v1.0.G006342, HL.SW.v1.0.G042103, HL.SW.v1.0.G002618, HL.SW.v1.0.G005812, HL.SW.v1.0.G013255, HL.SW.v1.0.G009362, HL.SW.v1.0.G022188, HL.SW.v1.0.G034454, HL.SW.v1.0.G005424, HL.SW.v1.0.G034572, HL.SW.v1.0.G025653, HL.SW.v1.0.G020763,
HL.SW.v1.0.G020091, HL.SW.v1.0.G015490, HL.SW.v1.0.G026484, HL.SW.v1.0.G013029, HL.SW.v1.0.G015721, HL.SW.v1.0.G043660, HL.SW.v1.0.G042775, HL.SW.v1.0.G007070, HL.SW.v1.0.G036781, HL.SW.v1.0.G011766, HL.SW.v1.0.G028803, HL.SW.v1.0.G030665, HL.SW.v1.0.G007294, HL.SW.v1.0.G041302, HL.SW.v1.0.G042607, HL.SW.v1.0.G012114, HL.SW.v1.0.G017427, HL.SW.v1.0.G031655, HL.SW.v1.0.G040422, HL.SW.v1.0.G020144, HL.SW.v1.0.G025819, HL.SW.v1.0.G038377, HL.SW.v1.0.G024773, HL.SW.v1.0.G019538, HL.SW.v1.0.G045830,
HL.SW.v1.0.G023411, HL.SW.v1.0.G020234, HL.SW.v1.0.G010215, HL.SW.v1.0.G032367, HL.SW.v1.0.G011486, HL.SW.v1.0.G045503, HL.SW.v1.0.G039928, HL.SW.v1.0.G016052, HL.SW.v1.0.G003390, HL.SW.v1.0.G039163, HL.SW.v1.0.G031427, HL.SW.v1.0.G011691, HL.SW.v1.0.G001536, HL.SW.v1.0.G027334, HL.SW.v1.0.G030208, HL.SW.v1.0.G040663, HL.SW.v1.0.G043182, HL.SW.v1.0.G000462, HL.SW.v1.0.G025597, HL.SW.v1.0.G010122, HL.SW.v1.0.G001685, HL.SW.v1.0.G028354, HL.SW.v1.0.G036753, HL.SW.v1.0.G013540, HL.SW.v1.0.G019814,
HL.SW.v1.0.G020532, HL.SW.v1.0.G013667, HL.SW.v1.0.G006671, HL.SW.v1.0.G037406, HL.SW.v1.0.G036462

Regulon: HL.SW.v1.0.G005896 targets
